One subsystem of ecModel_batch_improved (Yeast-Species-GEMs, ec_Naumovozyma_castellii_GEM), a genome-scale metabolic model of Naumovozyma castellii: 8 reactions and 4 genes.

1. phosphofructokinase (arm)
   ATP + D-fructose 6-phosphate => pmet_r_0886  (cytoplasm)
   Genes: G0VGB3_NAUCC or G0VEM6_NAUCC

2. phosphofructokinase (No1)
   pmet_r_0886 + 7.7809e-07 prot_G0VGB3 => ADP + D-fructose 1,6-bisphosphate + H+  (cytoplasm)
   Genes: G0VGB3_NAUCC

3. phosphofructokinase (No2)
   pmet_r_0886 + 7.7809e-07 prot_G0VEM6 => ADP + D-fructose 1,6-bisphosphate + H+  (cytoplasm)
   Genes: G0VEM6_NAUCC

4. phosphofructokinase (s7p) (arm)
   ATP + sedoheptulose 7-phosphate => pmet_r_0887  (cytoplasm)
   Genes: G0VGB3_NAUCC or G0VEM6_NAUCC

5. phosphofructokinase (s7p) (No1)
   7.7809e-07 prot_G0VGB3 + pmet_r_0887 => ADP + H+ + sedoheptulose 1,7-bisphosphate  (cytoplasm)
   Genes: G0VGB3_NAUCC

6. phosphofructokinase (s7p) (No2)
   7.7809e-07 prot_G0VEM6 + pmet_r_0887 => ADP + H+ + sedoheptulose 1,7-bisphosphate  (cytoplasm)
   Genes: G0VEM6_NAUCC

7. enolase, EC 4.2.1.11
   2-phospho-D-glyceric acid => H2O + phosphoenolpyruvate  (cytoplasm)
   Genes: NCAS0C05630 or G0VDS4_NAUCC

8. enolase (reversible), EC 4.2.1.11
   H2O + phosphoenolpyruvate => 2-phospho-D-glyceric acid  (cytoplasm)
   Genes: NCAS0C05630 or G0VDS4_NAUCC

Subsystem: RNA degradation